Organism: Mycobacterium intermedium. Proteins placed by automatic annotation (unreviewed entries).

Other members. Genes: BST27_11705 (A0A1E3SAQ4), BST27_11720 (A0A1E3SAS3), BST27_11715 (A0A1E3SAT1), BST27_11710 (A0A1E3SCF2), BST27_00035 (A0A1E3SGY7), BST27_12015 (A0A1E3SIQ1), BST27_22070 (A0A1E3SJC4), BST27_22065 (A0A1E3SJD4), BST27_22085 (A0A1E3SL09), BST27_06530 (A0A1T3W961), BST27_30245 (A0A1X0EPK3), BST27_30215 (A0A1X0EPZ2), BST27_29785 (A0A1X0ERV9), BST27_29500 (A0A1X0EUK6), BST27_25850 (A0A1X0F3I8), BST27_06535 (A0A1X0G5X8)

Pathway: mycobactin biosynthesis (siderophore biosynthesis) in Mycobacterium intermedium.
